Peptidyl-diphthamide biosynthesis in Fomitopsis schrenkii

Class: Protein modification. Proteins placed by automatic annotation (unreviewed entries).

Member: 2-(3-amino-3-carboxypropyl)histidine synthase (EC 2.5.1.108). Genes: FOMPIDRAFT_1115870 (S8EK97)
  L-histidyl-[translation elongation factor 2] + S-adenosyl-L-methionine = 2-[(3S)-amino-3-carboxypropyl]-L-histidyl-[translation elongation factor 2] + S-methyl-5'-thioadenosine + H(+) [RHEA:36783]
Member: diphthine methyl ester synthase (EC 2.1.1.314). Genes: FOMPIDRAFT_1137447 (S8F108), FOMPIDRAFT_1118258 (S8FW14)
  2-[(3S)-amino-3-carboxypropyl]-L-histidyl-[translation elongation factor 2] + 4 S-adenosyl-L-methionine = diphthine methyl ester-[translation elongation factor 2] + 4 S-adenosyl-L-homocysteine + 3 H(+) [RHEA:42652]
Member. Genes: FOMPIDRAFT_1037990 (S8DWJ6)
  2 [3Fe-4S](0)-[protein] + 2 Fe(2+)-[Dph3] + NADH = 2 [4Fe-4S](1+)-[protein] + 2 [Dph3] + NAD(+) + H(+) [RHEA:71239]
  [3Fe-4S](1+)-[protein] + Fe(2+)-[Dph3] = [3Fe-4S](0)-[protein] + Fe(3+)-[Dph3] [RHEA:71235]
Other members. Genes: FOMPIDRAFT_1122041 (S8E6H0), FOMPIDRAFT_1169487 (S8F733)
